UDP-alpha-D-glucuronate biosynthesis in Nonomuraea diastatica

Class: Nucleotide-sugar biosynthesis. Proteins placed by automatic annotation (unreviewed entries).

Sub-pathway: UDP-alpha-D-glucuronate from UDP-alpha-D-glucose
Step 1 of 1: UDP-glucose 6-dehydrogenase (EC 1.1.1.22). Genes: E1294_37380 (A0A4R4WEF0), E1294_08760 (A0A4R4WZX7)
  UDP-alpha-D-glucose + 2 NAD(+) + H2O = UDP-alpha-D-glucuronate + 2 NADH + 3 H(+) [RHEA:23596]
